EMBL GEMs Thalassospira australica NP3b2: Pentose phosphate pathway
Organism: Thalassospira australica NP3b2
12 reactions and 10 genes.
The model file names no subsystems; reactions are grouped by the subsystem or pathway that their identifiers have in BiGG, VMH, KEGG or MetaCyc, so a group may be only a fragment of its pathway.

- NADP+ + Beta D glucose 6 phosphate → 6-phospho-D-glucono-1,5-lactone + H+ + NADPH in the cytosol. Beta-D-Glucose-6-phosphate NADP+ 1-oxoreductase (EC 1.1.1.49), encoded by WP_033069408.1.
- D-Glucose 6-phosphate + NADP+ ⇌ 6-phospho-D-glucono-1,5-lactone + H+ + NADPH in the cytosol. Glucose 6-phosphate dehydrogenase (EC 1.1.1.49), encoded by WP_033069408.1.
- 6-phospho-D-glucono-1,5-lactone + H2O → 6-Phospho-D-gluconate + H+ in the cytosol. 6-phosphogluconolactonase (EC 3.1.1.31), encoded by WP_033069409.1.
- 6-Phospho-D-gluconate → 2-Dehydro-3-deoxy-D-gluconate 6-phosphate + H2O in the cytosol. 6-phosphogluconate dehydratase (EC 4.2.1.12), encoded by WP_033069410.1.
- 2-Dehydro-3-deoxy-D-gluconate 6-phosphate → Glyceraldehyde 3-phosphate + Pyruvate in the cytosol. 2-dehydro-3-deoxy-phosphogluconate aldolase (EC 4.1.2.55), encoded by WP_033069412.1.
- Glyceraldehyde 3-phosphate + Sedoheptulose 7-phosphate ⇌ D-Erythrose 4-phosphate + D-Fructose 6-phosphate in the cytosol. Transaldolase (EC 2.2.1.2), encoded by WP_033068034.1.
- Sedoheptulose 1,7-bisphosphate ⇌ Dihydroxyacetone phosphate + D-Erythrose 4-phosphate in the cytosol. Sedoheptulose 1,7-bisphosphate D-glyceraldehyde-3-phosphate-lyase (EC 4.1.2.13), encoded by WP_033069642.1.
- D-Erythrose 4-phosphate + D-Xylulose 5-phosphate ⇌ D-Fructose 6-phosphate + Glyceraldehyde 3-phosphate in the cytosol. Transketolase (EC 2.2.1.1), encoded by WP_033067377.1.
- Alpha-D-Ribose 5-phosphate + D-Xylulose 5-phosphate ⇌ Glyceraldehyde 3-phosphate + Sedoheptulose 7-phosphate in the cytosol. Transketolase (EC 2.2.1.1), encoded by WP_033067377.1.
- ATP + Sedoheptulose 7-phosphate → ADP + H+ + Sedoheptulose 1,7-bisphosphate in the cytosol. Phosphofructokinase (s7p) (EC 2.7.1.11), encoded by WP_033068390.1.
- Alpha-D-Ribose 5-phosphate ⇌ D-Ribulose 5-phosphate in the cytosol. Ribose-5-phosphate isomerase (EC 5.3.1.6), encoded by WP_033069721.1.
- D-Ribulose 5-phosphate ⇌ D-Xylulose 5-phosphate in the cytosol. Ribulose 5-phosphate 3-epimerase (EC 5.1.3.1), encoded by WP_033070707.1.

Genes: WP_033069412.1, WP_033069410.1, WP_033069642.1, WP_033069408.1, WP_033068390.1, WP_033069409.1, WP_033070707.1, WP_033069721.1, WP_033068034.1, WP_033067377.1